A KEGG organism pathway
Organism: Brevibacillus agri (Prokaryotes > Bacteria > Bacilli > Brevibacillus)
Genes are placed on KEGG's reference pathway by orthology. The organism may not use every step.
Only part of this genome's gene assignments is listed here.

[Reaction sequence 1 (genes listed for only part of it)]
(1) L-Aspartate => 4-Phospho-L-aspartate. ATP + L-Aspartate <=> ADP + 4-Phospho-L-aspartate (R00480, EC 2.7.2.4). Catalysed by aspartate kinase: BA6348_07295, BA6348_13520, BA6348_20450.
(2) 4-Phospho-L-aspartate => L-Aspartate 4-semialdehyde. L-Aspartate 4-semialdehyde + Orthophosphate + NADP+ <=> 4-Phospho-L-aspartate + NADPH + H+ (R02291, EC 1.2.1.11). Catalysed by aspartate-semialdehyde dehydrogenase: BA6348_13515.
(3) L-Aspartate 4-semialdehyde => (2S,4S)-4-Hydroxy-2,3,4,5-tetrahydrodipicolinate. Reaction R10147.
(4) (2S,4S)-4-Hydroxy-2,3,4,5-tetrahydrodipicolinate => 2,3,4,5-Tetrahydrodipicolinate. Reaction R04198 or R04199.
(5) 2,3,4,5-Tetrahydrodipicolinate <=> LL-2,6-Diaminoheptanedioate. LL-2,6-Diaminoheptanedioate + 2-Oxoglutarate <=> 2,3,4,5-Tetrahydrodipicolinate + L-Glutamate + H2O (R07613, EC 2.6.1.83). Catalysed by LL-diaminopimelate aminotransferase: BA6348_07135.
(6) LL-2,6-Diaminoheptanedioate <=> meso-2,6-Diaminoheptanedioate (R02735, EC 5.1.1.7). Catalysed by diaminopimelate epimerase: BA6348_10340.
(7) meso-2,6-Diaminoheptanedioate => L-Lysine. meso-2,6-Diaminoheptanedioate <=> L-Lysine + CO2 (R00451, EC 4.1.1.20). Catalysed by diaminopimelate decarboxylase: BA6348_09780, lysA (BA6348_17085).

[Reaction sequence 2 (genes listed for only part of it)]
(1) L-Aspartate => 4-Phospho-L-aspartate. Reaction R00480 (BA6348_07295, BA6348_13520, BA6348_20450), as in step 1 of reaction sequence 1.
(2) 4-Phospho-L-aspartate => L-Aspartate 4-semialdehyde. Reaction R02291 (BA6348_13515), as in step 2 of reaction sequence 1.
(3) L-Aspartate 4-semialdehyde => (2S,4S)-4-Hydroxy-2,3,4,5-tetrahydrodipicolinate. Reaction R10147.
(4) (2S,4S)-4-Hydroxy-2,3,4,5-tetrahydrodipicolinate => 2,3,4,5-Tetrahydrodipicolinate. Reaction R04198 or R04199.
(5) 2,3,4,5-Tetrahydrodipicolinate => N-Acetyl-L-2-amino-6-oxopimelate. 2,3,4,5-Tetrahydrodipicolinate + Acetyl-CoA + H2O <=> N-Acetyl-L-2-amino-6-oxopimelate + CoA (R04364, EC 2.3.1.89). Catalysed by tetrahydrodipicolinate N-acetyltransferase: dapD (BA6348_11585).
(6) N-Acetyl-L-2-amino-6-oxopimelate => N6-Acetyl-LL-2,6-diaminoheptanedioate. Reaction R04467.
(7) N6-Acetyl-LL-2,6-diaminoheptanedioate <=> LL-2,6-Diaminoheptanedioate. N6-Acetyl-LL-2,6-diaminoheptanedioate + H2O <=> Acetate + LL-2,6-Diaminoheptanedioate (R02733, EC 3.5.1.47). Catalysed by N-acetyldiaminopimelate deacetylase: BA6348_11595.
(8) LL-2,6-Diaminoheptanedioate <=> meso-2,6-Diaminoheptanedioate. Reaction R02735 (BA6348_10340), as in step 6 of reaction sequence 1.
(9) meso-2,6-Diaminoheptanedioate => L-Lysine. Reaction R00451 (BA6348_09780, lysA), as in step 7 of reaction sequence 1.

[Further reactions]
- N-Succinyl-LL-2,6-diaminoheptanedioate => LL-2,6-Diaminoheptanedioate. N-Succinyl-LL-2,6-diaminoheptanedioate + H2O <=> Succinate + LL-2,6-Diaminoheptanedioate (R02734, EC 3.5.1.18). Catalysed by succinyl-diaminopimelate desuccinylase: BA6348_07880, BA6348_09290, BA6348_16195, BA6348_20255.
- UDP-N-acetylmuramoyl-L-alanyl-gamma-D-glutamyl-meso-2,6-diaminopimelate => UDP-N-acetylmuramoyl-L-alanyl-D-glutamyl-6-carboxy-L-lysyl-D-alanyl-D-alanine. ATP + UDP-N-acetylmuramoyl-L-alanyl-gamma-D-glutamyl-meso-2,6-diaminopimelate + D-Alanyl-D-alanine <=> ADP + Orthophosphate + UDP-N-acetylmuramoyl-L-alanyl-D-glutamyl-6-carboxy-L-lysyl-D-alanyl-D-alanine (R04617, EC 6.3.2.10). Catalysed by UDP-N-acetylmuramoyl-tripeptide--D-alanyl-D-alanine ligase: BA6348_19275.
- L-Homoserine <=> L-Aspartate 4-semialdehyde. L-Homoserine + NAD+ <=> L-Aspartate 4-semialdehyde + NADH + H+ (R01773, EC 1.1.1.3). Catalysed by homoserine dehydrogenase: BA6348_12310, BA6348_14865, BA6348_19710.
- L-Homoserine <=> L-Aspartate 4-semialdehyde. L-Homoserine + NADP+ <=> L-Aspartate 4-semialdehyde + NADPH + H+ (R01775, EC 1.1.1.3). Catalysed by homoserine dehydrogenase: BA6348_12310, BA6348_14865, BA6348_19710.

This pathway is Lysine biosynthesis - Brevibacillus agri.
KEGG pathway bagr00300
Class: Metabolism > Amino acid metabolism

[Modules complete in this genome]
- Lysine biosynthesis, DAP aminotransferase pathway, aspartate => lysine (M00527)
